Organism: Agrocybe pediades. Proteins placed by automatic annotation (unreviewed entries).

Member: triose-phosphate isomerase (EC 5.3.1.1). Genes: D9613_010670 (A0A8H4VI67)
  D-glyceraldehyde 3-phosphate = dihydroxyacetone phosphate [RHEA:18585]
Member: phosphoenolpyruvate carboxykinase (ATP) (EC 4.1.1.49). Genes: D9613_000535 (A0A8H4R1Z0)
  oxaloacetate + ATP = phosphoenolpyruvate + ADP + CO2 [RHEA:18617]
Member: pyruvate carboxylase (EC 6.4.1.1). Genes: D9613_006795 (A0A8H4VKD5)
  hydrogencarbonate + pyruvate + ATP = oxaloacetate + ADP + phosphate + H(+) [RHEA:20844]

Pathway: gluconeogenesis (carbohydrate biosynthesis) in Agrocybe pediades.
